A KEGG organism pathway
Organism: Serratia odorifera (Prokaryotes > Bacteria > Enterobacteria > Serratia)
Projected from a reference pathway through KEGG orthologs, so not all of it need apply to this organism.

Genes
  ddpX (NCTC11214_04342): D-alanyl-D-alanine dipeptidase [K08641; EC 3.4.13.22]
  ddl (NCTC11214_00760): D-alanine--D-alanine ligase [K01921; EC 6.3.2.4]
  ddlA (NCTC11214_05550): D-alanine--D-alanine ligase A [K01921; EC 6.3.2.4]
  alr (NCTC11214_02221): Alanine racemase, biosynthetic [K01775; EC 5.1.1.1]
  dadX (NCTC11214_04135): Alanine racemase, catabolic [K01775; EC 5.1.1.1]
  murF (NCTC11214_00769): UDP-N-acetylmuramoyl-tripeptide--D-alanyl-D-alanine ligase [K01929; EC 6.3.2.10]
  mraY_1 (NCTC11214_00767): Phospho-N-acetylmuramoyl-pentapeptide-transferase [K01000; EC 2.7.8.13]
  mraY_2 (NCTC11214_00768): Phospho-N-acetylmuramoyl-pentapeptide-transferase [K01000; EC 2.7.8.13]
  murG_1 (NCTC11214_00762): UDP-N-acetylglucosamine--N-acetylmuramyl-(pentapeptide) pyrophosphoryl-undecaprenol N-acetylglucosamine transferase [K02563; EC 2.4.1.227]

Name of this pathway: Vancomycin resistance - Serratia odorifera
KEGG pathway sof01502
Class: Human Diseases > Drug resistance: antimicrobial
